Pyridoxal 5'-phosphate salvage in Limnohabitans curvus

Class: Cofactor metabolism. Proteins placed by automatic annotation (unreviewed entries).

Sub-pathway: pyridoxal 5'-phosphate from pyridoxine 5'-phosphate
Step 1 of 1: pyridoxal 5'-phosphate synthase (EC 1.4.3.5). Genes: pdxH (B9Z44_10935, A0A315EQ61)
  pyridoxine 5'-phosphate + O2 = pyridoxal 5'-phosphate + H2O2 [RHEA:15149]
  pyridoxamine 5'-phosphate + O2 + H2O = pyridoxal 5'-phosphate + H2O2 + NH4(+) [RHEA:15817]
